Organism: Kitasatospora acidiphila. Proteins placed by automatic annotation (unreviewed entries).

Sub-pathway: L-glutamate 5-semialdehyde from L-glutamate
Step 1 of 2: glutamate 5-kinase (EC 2.7.2.11). Genes: proB (E6W39_28310, A0A540W8T2)
  L-glutamate + ATP = L-glutamyl 5-phosphate + ADP [RHEA:14877]
Step 2 of 2: glutamate-5-semialdehyde dehydrogenase (EC 1.2.1.41). Genes: proA (E6W39_28320, A0A540W8V3)
  L-glutamate 5-semialdehyde + phosphate + NADP(+) = L-glutamyl 5-phosphate + NADPH + H(+) [RHEA:19541]

Sub-pathway: L-proline from L-glutamate 5-semialdehyde
Step 1 of 1: pyrroline-5-carboxylate reductase (EC 1.5.1.2). Genes: proC (E6W39_25020, A0A540W7A9)
  L-proline + NADP(+) = (S)-1-pyrroline-5-carboxylate + NADPH + 2 H(+) [RHEA:14109]
  L-proline + NAD(+) = (S)-1-pyrroline-5-carboxylate + NADH + 2 H(+) [RHEA:14105]

Pathway: L-proline biosynthesis (amino-acid biosynthesis) in Kitasatospora acidiphila.
